Bacterial secretion system - Salarchaeum sp. JOR-1
KEGG pathway salr03070
Organism: Salarchaeum sp. JOR-1 (Prokaryotes > Archaea > Methanobacteriota > Salarchaeum)
Genes are placed on KEGG's reference pathway by orthology. The organism may not use every step.
Class: Environmental Information Processing > Membrane transport

## Genes
* FQU85_06195: preprotein translocase subunit SecD [K03072]
* FQU85_06190: protein translocase subunit SecF [K03074]
* secY (FQU85_07590): preprotein translocase subunit SecY [K03076]
* ftsY (FQU85_04860): signal recognition particle-docking protein FtsY [K03110]
* FQU85_04850: signal recognition particle protein [K03106; EC 3.6.5.4]
* FQU85_11100: twin-arginine translocase TatA/TatE family subunit [K03116]
* FQU85_03415: twin-arginine translocase TatA/TatE family subunit [K03116]
* tatC (FQU85_04210): Sec-independent protein translocase TatC [K03118]
* FQU85_04215: hypothetical protein [K03118]
